alpha-Linolenic acid metabolism in unclassified Clostridiales 6 (metagenomic species pangenome msp_1078)
Subsystem of Gut microbiome atlas model msp_1078, a genome-scale metabolic model of unclassified Clostridiales 6 (metagenomic species pangenome msp_1078). It holds 6 reactions.
The model file names no subsystems; reactions are grouped by the subsystem or pathway that their identifiers have in BiGG, VMH, KEGG or MetaCyc, so a group may be only a fragment of its pathway.

- H2O + trans-2-Enoyl-OPC8-CoA => 3-Hydroxy-OPC8-CoA in the cytosol. rxn07679 (EC 4.2.1.17, 4.2.1.74), no gene assigned.
- NADH + H+ + 3-Oxo-OPC8-CoA => NAD + 3-Hydroxy-OPC8-CoA in the cytosol. rxn07680 (EC 1.1.1.35, 1.1.1.211), no gene assigned.
- H2O + trans-2-Enoyl-OPC6-CoA => 3-Hydroxy-OPC6-CoA in the cytosol. rxn07683 (EC 4.2.1.17, 4.2.1.74), no gene assigned.
- NADH + H+ + 3-Oxo-OPC6-CoA => NAD + 3-Hydroxy-OPC6-CoA in the cytosol. rxn07684 (EC 1.1.1.35, 1.1.1.211), no gene assigned.
- H2O + trans-2-Enoyl-OPC4-CoA => 3-Hydroxy-OPC4-CoA in the cytosol. rxn07687 (EC 4.2.1.17, 4.2.1.74), no gene assigned.
- NADH + H+ + 3-Oxo-OPC4-CoA => NAD + 3-Hydroxy-OPC4-CoA in the cytosol. rxn07688 (EC 1.1.1.35, 1.1.1.211), no gene assigned.